Regulon: Tp6g31080 targets
Species: Thellungiella parvula
Database: PlantRegMap
Method: promoter motif matches that lie in conserved elements or pass the FunTFBS conservation filter

Targets with a functional binding site (FunTFBS) (7):
Tp1g35740, Tp1g40450, Tp3g10010, Tp3g13430, Tp5g08150, Tp5g33650, Tp6g37560

Targets with a motif in a conserved element (39):
Tp1g03540, Tp1g05310, Tp1g05320, Tp1g09370, Tp1g14560, Tp1g35580, Tp2g14390, Tp2g18370, Tp2g23390, Tp3g05260, Tp3g07410, Tp3g09660, Tp3g14510, Tp3g18400, Tp3g18900, Tp3g28570, Tp3g31520, Tp4g00660, Tp4g15060, Tp4g23470, Tp5g00100, Tp5g05090, Tp5g07300, Tp5g09920, Tp5g10870,
Tp5g10980, Tp5g13170, Tp5g17510, Tp5g19590, Tp5g20460, Tp5g28320, Tp5g34340, Tp5g35510, Tp6g07390, Tp6g15590, Tp6g23170, Tp7g16470, Tp7g16790, Tp7g21310
